Dimethylallyl diphosphate biosynthesis in Streptomyces natalensis ATCC 27448

Class: Isoprenoid biosynthesis. Proteins placed by automatic annotation (unreviewed entries).

Sub-pathway: dimethylallyl diphosphate from (2E)-4-hydroxy-3-methylbutenyl diphosphate
Step 1 of 1: 4-hydroxy-3-methylbut-2-enyl diphosphate reductase (EC 1.17.7.4). Genes: ispH (SNA_34985, A0A0D7CEM1)
  isopentenyl diphosphate + 2 oxidized [2Fe-2S]-[ferredoxin] + H2O = (2E)-4-hydroxy-3-methylbut-2-enyl diphosphate + 2 reduced [2Fe-2S]-[ferredoxin] + 2 H(+) [RHEA:24488]
  dimethylallyl diphosphate + 2 oxidized [2Fe-2S]-[ferredoxin] + H2O = (2E)-4-hydroxy-3-methylbut-2-enyl diphosphate + 2 reduced [2Fe-2S]-[ferredoxin] + 2 H(+) [RHEA:24825]

Sub-pathway: dimethylallyl diphosphate from isopentenyl diphosphate
Step 1 of 1: isopentenyl-diphosphate Delta-isomerase (EC 5.3.3.2). Genes: idi (SNA_26335, A0A0D7CI77)
  isopentenyl diphosphate = dimethylallyl diphosphate [RHEA:23284]
